Organism: Arthrobacter echini. Proteins placed by automatic annotation (unreviewed entries).

Sub-pathway: D-fructose 6-phosphate from N-acetylneuraminate
Step 3 of 5: N-acylglucosamine-6-phosphate 2-epimerase (EC 5.1.3.9). Genes: nanE (E8P82_06740, A0A4S5E6F4)
  an N-acyl-D-glucosamine 6-phosphate = an N-acyl-D-mannosamine 6-phosphate [RHEA:23932]

Pathway: N-acetylneuraminate degradation (amino-sugar metabolism) in Arthrobacter echini.
